A KEGG organism pathway
Organism: Mycolicibacterium insubricum (Prokaryotes > Bacteria > Actinomycetota > Mycolicibacterium)
Genes are placed on KEGG's reference pathway by orthology. The organism may not use every step.

Reaction sequence 1
(1) D-Glucose 1-phosphate => dTDP-glucose. dTTP + D-Glucose 1-phosphate <=> Diphosphate + dTDP-glucose (R02328, EC 2.7.7.24). Catalysed by glucose-1-phosphate thymidylyltransferase: MINS_09280.
(2) dTDP-glucose => dTDP-4-oxo-6-deoxy-D-glucose. dTDP-glucose <=> dTDP-4-oxo-6-deoxy-D-glucose + H2O (R06513, EC 4.2.1.46). Catalysed by dTDP-glucose 4,6-dehydratase: rmlB (MINS_14350).
(3) dTDP-4-oxo-6-deoxy-D-glucose <=> dTDP-4-dehydro-beta-L-rhamnose (R06514, EC 5.1.3.13). Catalysed by dTDP-4-dehydrorhamnose 3,5-epimerase: rmlC (MINS_14340).
(4) dTDP-4-dehydro-beta-L-rhamnose => dTDP-L-rhamnose. dTDP-L-rhamnose + NADP+ <=> dTDP-4-dehydro-beta-L-rhamnose + NADPH + H+ (R02777, EC 1.1.1.133). Catalysed by dTDP-4-dehydrorhamnose reductase: rmlD (MINS_15930).

Further reactions
  D-Glucose 1-phosphate <=> D-Glucose 6-phosphate (R08639, EC 5.4.2.2). Catalysed by phosphoglucomutase: pgm (MINS_18770).
  D-Glucose 6-phosphate <=> 1D-myo-Inositol 3-phosphate (R07324, EC 5.5.1.4). Catalysed by myo-inositol-1-phosphate synthase: ino1 (MINS_05730).
  1D-myo-Inositol 3-phosphate => myo-Inositol. 1D-myo-Inositol 3-phosphate + H2O <=> myo-Inositol + Orthophosphate (R01187, EC 3.1.3.25). Catalysed by myo-inositol-1(or 4)-monophosphatase: suhB (MINS_22640), impA (MINS_25200).

Name of this pathway: Streptomycin biosynthesis - Mycolicibacterium insubricum
KEGG pathway mij00521
Class: Metabolism > Biosynthesis of other secondary metabolites

Streptomycin is an aminocyclitol-aminoglycoside antibiotic produced by Streptomyces griseus. Streptomycin consists of aminocyclitol (streptidine), 6-deoxyhexose (streptose), and N-methyl-L-glucosamine moieties, which are formed by independent biosynthetic pathways. All of the moieties are derived from D-glucose. The streptidine moiety is synthesized via myo-inositol, which is then oxidized at C-1 and transaminated to give scyllo-inosamine. After phosphorylation, the compound is transamidinated by arginine. The same procedure is repeated at the C-3 position. The streptose moiety is made from D-glucose via a dTDP-glucose pathway. The exact biosynthetic route for the N-methyl-L-glucosamine moiety is unknown, though the biosynthetic gene cluster have been proposed.

Modules complete in this genome
  dTDP-L-Rha biosynthesis, Glc-1P => dTDP-L-Rha (M00793)
